MapMan bin: Protein modification > phosphorylation > TKL protein kinase superfamily > URK kinase families > protein kinase (URK-1)
Species: Phyllostachys edulis
Database: MapMan bin assignment (PLAZA 5.0)
Identifier: 18.4.1.29.1
Parent bin: Protein modification > phosphorylation > TKL protein kinase superfamily > URK kinase families

Genes assigned to this bin (5):
PH02Gene36178, PH02Gene08307, PH02Gene00242, PH02Gene34212, PH02Gene27988
